Organism: Beta vulgaris
Source: MapMan bin assignment (PLAZA 5.0)

Genes assigned to this bin (1):
- EL10Ac1g02243

MapMan bin: RNA biosynthesis > DNA-dependent RNA polymerase (Pol) complexes > Pol III catalytic components > subunit 1
Identifier: 15.1.3.1
Parent bin: RNA biosynthesis > DNA-dependent RNA polymerase (Pol) complexes > Pol III catalytic components
